Amino acids and related molecules in Halomonas utahensis P halo
Subsystem of EMBL GEMs Halomonas utahensis P halo, a genome-scale metabolic model of Halomonas utahensis P halo. It holds 6 reactions and 3 genes.
The model file names no subsystems; reactions are grouped by the subsystem or pathway that their identifiers have in BiGG, VMH, KEGG or MetaCyc, so a group may be only a fragment of its pathway.

- L-Glutamate + 3-(Imidazol-4-yl)-2-oxopropyl phosphate => 2-Oxoglutarate + H+ + L-Histidinol phosphate in the cytosol. Histidinol phosphate transaminase (EC 2.6.1.9), encoded by WP_077530828.1.
- H2O + S-Ribosyl-L-homocysteine => L-Homocysteine + D-Ribose in the cytosol. 5 deoxyribos 5 ylhomocysteinase (EC 4.4.1.21), no gene assigned.
- Reduced thioredoxin + L methionine R oxide => H2O + L-Methionine + Oxidized thioredoxin in the cytosol. L methionine R oxide reductase  trdrd, encoded by WP_077531487.1.
- Hydrogen peroxide + L-Methionine => H2O + L methionine R oxide in the cytosol. L methionine R oxide  H2O2, encoded by WP_077531487.1.
- Hydrogen peroxide + L-Methionine => H2O + L Methionine S oxide in the cytosol. L methionine S oxide reductase  H2O2, encoded by WP_077531424.1.
- Reduced thioredoxin + L Methionine S oxide => H2O + L-Methionine + Oxidized thioredoxin in the cytosol. L methionine S oxide reductase  trdrd (EC 1.8.4.13, 1.8.4.14), encoded by WP_077531424.1.

Genes: WP_077530828.1, WP_077531487.1, WP_077531424.1